L-valine biosynthesis in Maribacter orientalis

Class: Amino-acid biosynthesis. Proteins placed by automatic annotation (unreviewed entries).

Sub-pathway: L-valine from pyruvate
Step 1 of 4: acetolactate synthase (EC 2.2.1.6). Genes: SAMN04488008_105201 (A0A1H7T1S2), SAMN04488008_105199 (A0A1H7T3D8)
  2 pyruvate + H(+) = (2S)-2-acetolactate + CO2 [RHEA:25249]
Step 2 of 4: ketol-acid reductoisomerase (NADP(+)) (EC 1.1.1.86); ketol-acid reductoisomerase [NAD(P)(+)] (EC 1.1.1.383). Genes: ilvC (SAMN04488008_105202, A0A1H7T561)
  (2R)-2,3-dihydroxy-3-methylbutanoate + NADP(+) = (2S)-2-acetolactate + NADPH + H(+) [RHEA:22068]
  (2R,3R)-2,3-dihydroxy-3-methylpentanoate + NADP(+) = (S)-2-ethyl-2-hydroxy-3-oxobutanoate + NADPH + H(+) [RHEA:13493]
Step 3 of 4: dihydroxy-acid dehydratase (EC 4.2.1.9). Genes: ilvD (SAMN04488008_105198, A0A1H7T1J8)
  (2R)-2,3-dihydroxy-3-methylbutanoate = 3-methyl-2-oxobutanoate + H2O [RHEA:24809]
  (2R,3R)-2,3-dihydroxy-3-methylpentanoate = (S)-3-methyl-2-oxopentanoate + H2O [RHEA:27694]
Step 4 of 4: branched-chain-amino-acid transaminase (EC 2.6.1.42). Genes: SAMN04488008_103351 (A0A1H7P3B8)
  L-isoleucine + 2-oxoglutarate = (S)-3-methyl-2-oxopentanoate + L-glutamate [RHEA:24801]
  L-leucine + 2-oxoglutarate = 4-methyl-2-oxopentanoate + L-glutamate [RHEA:18321]
  L-valine + 2-oxoglutarate = 3-methyl-2-oxobutanoate + L-glutamate [RHEA:24813]
